Organism: Natronoflexus pectinivorans. Proteins placed by automatic annotation (unreviewed entries).

Sub-pathway: IMP from hypoxanthine
Step 1 of 1: hypoxanthine phosphoribosyltransferase (EC 2.4.2.8). Genes: EV194_101257 (A0A4R2GR75)
  IMP + diphosphate = hypoxanthine + 5-phospho-alpha-D-ribose 1-diphosphate [RHEA:17973]
  GMP + diphosphate = guanine + 5-phospho-alpha-D-ribose 1-diphosphate [RHEA:25424]

Pathway: IMP biosynthesis via salvage pathway (purine metabolism) in Natronoflexus pectinivorans.
